Pentose phosphate pathway in Mariprofundus micogutta ET2
Subsystem of EMBL GEMs Mariprofundus micogutta ET2, a genome-scale metabolic model of Mariprofundus micogutta ET2. It holds 6 reactions and 5 genes.
The model file names no subsystems; reactions are grouped by the subsystem or pathway that their identifiers have in BiGG, VMH, KEGG or MetaCyc, so a group may be only a fragment of its pathway.

reaction | equation | compartment | EC | gene rule | PMID
FBA3: Sedoheptulose 1,7-bisphosphate D-glyceraldehyde-3-phosphate-lyase | Sedoheptulose 1,7-bisphosphate <=> Dihydroxyacetone phosphate + D-Erythrose 4-phosphate | cytosol | 4.1.2.13 | WP_072658357.1 | -
TKT2: Transketolase | D-Erythrose 4-phosphate + D-Xylulose 5-phosphate <=> D-Fructose 6-phosphate + Glyceraldehyde 3-phosphate | cytosol | 2.2.1.1 | WP_072658353.1 | -
TKT1: Transketolase | Alpha-D-Ribose 5-phosphate + D-Xylulose 5-phosphate <=> Glyceraldehyde 3-phosphate + Sedoheptulose 7-phosphate | cytosol | 2.2.1.1 | WP_072658353.1 | -
RPI: Ribose-5-phosphate isomerase | Alpha-D-Ribose 5-phosphate <=> D-Ribulose 5-phosphate | cytosol | 5.3.1.6 | WP_072658453.1 | -
RPE: Ribulose 5-phosphate 3-epimerase | D-Ribulose 5-phosphate <=> D-Xylulose 5-phosphate | cytosol | 5.1.3.1 | WP_072659887.1 | -
SBP: Sedoheptulose-bisphosphatase | H2O + Sedoheptulose 1,7-bisphosphate => Phosphate + Sedoheptulose 7-phosphate | cytosol | 3.1.3.37 | WP_072660123.1 | -